L-proline biosynthesis in Sulfuracidifex tepidarius

Class: Amino-acid biosynthesis. Proteins placed by automatic annotation (unreviewed entries).

Sub-pathway: L-proline from L-glutamate 5-semialdehyde
Step 1 of 1: pyrroline-5-carboxylate reductase (EC 1.5.1.2). Genes: proC (IC006_0740, A0A510E2A8)
  L-proline + NADP(+) = (S)-1-pyrroline-5-carboxylate + NADPH + 2 H(+) [RHEA:14109]
  L-proline + NAD(+) = (S)-1-pyrroline-5-carboxylate + NADH + 2 H(+) [RHEA:14105]
